KN538801.1_FG029 targets
Oryza longistaminata, PlantRegMap

Method: promoter motif matches that lie in conserved elements or pass the FunTFBS conservation filter

Targets with a functional binding site (FunTFBS) (7):
KN538736.1_FG004, KN538742.1_FG004, KN538766.1_FG011, KN538766.1_FG017, KN538922.1_FG017, KN539374.1_FG002, KN539392.1_FG006

Targets with a motif in a conserved element (19):
KN539005.1_FG013 KN538922.1_FG001 KN538756.1_FG068 KN539706.1_FG003 KN539120.1_FG005 KN538848.1_FG033 KN538983.1_FG004 KN539187.1_FG007 KN539557.1_FG003 KN538775.1_FG045 KN539759.1_FG002 KN539393.1_FG002 KN538717.1_FG087 KN540216.1_FG001 KN539885.1_FG009 KN539600.1_FG006 KN539094.1_FG006 KN538896.1_FG020 KN538682.1_FG256
